Pathway: beta-Lactam resistance - Limosilactobacillus fermentum F-6
KEGG pathway lff01501
Organism: Limosilactobacillus fermentum F-6 (Prokaryotes > Bacteria > Bacilli > Limosilactobacillus)
Derived from the reference map by orthology, which does not show that the pathway is active here.
Class: Human Diseases > Drug resistance: antimicrobial

The beta-lactam antibiotics are the most widely used group of antibiotics, which exert their effect by interfering with the structural crosslinking of peptidoglycans in bacterial cell walls. Over the past decades, a rapid increase in the number of beta-lactam-resistant clinical isolates is observed. Bacterial resistance to beta-lactam antibiotics can be achieved by any of the following strategies: producing inactivating enzymes called beta-lactamases, altering the beta-lactam targets of penicillin-binding proteins (PBPs), reducing transport of beta-lactams into the periplasmic space via changes in porins, and using the mechanisms for exclusion of beta-lactams by way of efflux pumps. Resistance may result from intrinsic properties of organisms, through gene mutations, and through plasmid- and transposon-specified genes.

Interactions and regulation (reference wiring, genes placed by orthology)
  beta-Lactam antibiotics inhibits LBFF_1294 [mrcA] and LBFF_1446 [pbp2A].

Genes
  LBFF_1294: Peptidoglycan glycosyltransferase [K05366; EC 2.4.99.28, 3.4.16.4]
  LBFF_1446: Penicillin-binding protein [K12555; EC 2.4.99.28, 3.4.16.4]
